Protein homeostasis > autophagy > phagophore expansion > ATG8-binding cargo receptor activities > cargo receptor protein (ATI1/2)
Trochodendron aralioides, MapMan bin assignment (PLAZA 5.0)

Identifier: 19.3.3.1.1
Parent bin: Protein homeostasis > autophagy > phagophore expansion > ATG8-binding cargo receptor activities

Genes assigned to this bin (4):
- TAR374G1741
- TAR375G1105
- TAR629G3070
- TAR636G0324
